EMBL GEMs Pacificimonas flava JLT2015: Amino Acid Metabolism
Organism: Pacificimonas flava JLT2015
4 reactions and 5 genes.
The model file names no subsystems; reactions are grouped by the subsystem or pathway that their identifiers have in BiGG, VMH, KEGG or MetaCyc, so a group may be only a fragment of its pathway.

reaction | equation | compartment | EC | gene rule | PMID
L-alanine dehydrogenase | L-Alanine + H2O + NAD+ -> H+ + NADH + Ammonium + Pyruvate | cytosol | 1.4.1.1 | WP_008600330.1 | -
Carboxyspermidine dehydrogenase | L-Aspartate 4-semialdehyde + H+ + NADPH + Putrescine -> H2O + NADP+ + Carboxyspermidine | cytosol | 1.5.1.43 | WP_008602427.1 | -
Carboxynorspermidine decarboxylase | H+ + Carboxyspermidine -> CO2 + Spermidine | cytosol | 4.1.1.96 | WP_038282812.1 | -
Ornithine transacetylase | N2-Acetyl-L-ornithine + L-Glutamate <-> N-Acetyl-L-glutamate + Ornithine | cytosol | 2.3.1.35 | WP_008601824.1 or WP_078056265.1 | -